MapMan bin: Phytohormone action > abscisic acid > transport
Species: Beta vulgaris
Database: MapMan bin assignment (PLAZA 5.0)
Identifier: 11.1.4
Parent bin: Phytohormone action > abscisic acid
Child terms with annotated genes: Phytohormone action > abscisic acid > transport > abscisic acid transporter (AIT) (2); Phytohormone action > abscisic acid > transport > abscisic acid transporter (ABCG31) (1)

Phytohormone action > abscisic acid > transport > abscisic acid transporter (AIT) (2):
EL10Ac6g13145, EL10Ac5g10943

Phytohormone action > abscisic acid > transport > abscisic acid transporter (ABCG31) (1):
EL10Ac7g16163
